Organism: Brevibacillus antibioticus. Proteins placed by automatic annotation (unreviewed entries).

Sub-pathway: L-kynurenine from L-tryptophan
Step 1 of 2: tryptophan 2,3-dioxygenase (EC 1.13.11.11). Genes: kynA (E8L90_09230, A0A4U2Y8I7)
  L-tryptophan + O2 = N-formyl-L-kynurenine [RHEA:24536]
Step 2 of 2: arylformamidase (EC 3.5.1.9). Genes: kynB (E8L90_04475, A0A4U2Y2V9)
  N-formyl-L-kynurenine + H2O = L-kynurenine + formate + H(+) [RHEA:13009]

Pathway: L-tryptophan degradation via kynurenine pathway (amino-acid degradation) in Brevibacillus antibioticus.
